Enterobacter sp. RHB15-C17
==========================

Carbohydrate-active enzymes of this genome, by CAZy family (locus or protein name [GenBank protein]).
Taxonomy ID: 2742619
Lineage: cellular organisms; Bacteria; Pseudomonadati; Pseudomonadota; Gammaproteobacteria; Enterobacterales; Enterobacteriaceae; Enterobacter; unclassified Enterobacter
Glycoside Hydrolases (GH) in 66 proteins; GlycosylTransferases (GT) in 45 proteins; Polysaccharide Lyases (PL) in 4 proteins; Carbohydrate Esterases (CE) in 3 proteins; Carbohydrate-Binding Modules (CBM) in 8 proteins

GH1
  HVX06_17195 (BglA) [QMM54131.1]
  HVX06_06630 [QMM52180.1]
  HVX06_00200 [QMM51000.1]
  HVX06_15160 [QMM53756.1]
  HVX06_16975 [QMM54090.1]
  HVX06_16465 [QMM53993.1]
  HVX06_20445 [QMM54727.1]
  HVX06_14015 (AscB) [QMM53544.1]
GH2
  HVX06_04940 [QMM51875.1]
GH3
  HVX06_13975 (BglX) [QMM53536.1]
  HVX06_07900 (NagZ) [QMM52423.1]
  HVX06_09175 [QMM52657.1]
GH4
  HVX06_08645 [QMM52561.1]
  HVX06_04725 [QMM51833.1]
  HVX06_00090 [QMM50979.1]
  HVX06_15285 [QMM53781.1]
GH5
  HVX06_02725 [QMM51460.1]
GH8
  HVX06_20235 (BcsZ) [QMM55120.1]
  HVX06_20275 [QMM55121.1]
GH13
  HVX06_13170 (AmyA) [QMM53394.1]
  HVX06_02480 (TreC) [QMM51417.1]
  HVX06_11410 [QMM55034.1]
  HVX06_00735 [QMM51100.1]
GH18
  HVX06_08480 [QMM52530.1]
GH19
  HVX06_10690 (fragment) [QMM55030.1]
GH20
  HVX06_02500 [QMM51420.1]
GH23
  HVX06_12400 (EmtA) [QMM53251.1]
  HVX06_15425 (MltF) [QMM53808.1]
  HVX06_17435 (MltC) [QMM55091.1]
  HVX06_03160 (SltY) [QMM51539.1]
GH23+CBM50+CBM50
  HVX06_04165 (MltD) [QMM51726.1]
GH24
  HVX06_15795 [QMM53874.1]
  HVX06_08895 [QMM52608.1]
  HVX06_11785 [QMM53138.1]
GH28
  HVX06_13970 [QMM53535.1]
GH31
  HVX06_21220 [QMM54869.1]
  HVX06_00355 (YicI) [QMM51027.1]
  HVX06_08425 [QMM52519.1]
  HVX06_06655 [QMM52185.1]
GH36
  HVX06_21115 [QMM54848.1]
GH37
  HVX06_20165 (TreF) [QMM54679.1]
  HVX06_12380 [QMM53247.1]
GH38
  HVX06_06155 (MngB) [QMM52099.1]
GH43
  HVX06_03700 [QMM51644.1]
GH43+CBM91
  HVX06_02585 [QMM51435.1]
GH65
  HVX06_11375 [QMM53066.1]
GH73
  HVX06_07765 (FlgJ) [QMM52397.1]
GH77
  HVX06_19715 (MalQ) [QMM54594.1]
GH88
  HVX06_17915 [QMM54261.1]
GH102
  HVX06_16840 (MltA) [QMM54067.1]
GH103
  HVX06_16385 (MltB) [QMM53977.1]
GH105
  HVX06_12830 [QMM53334.1]
  HVX06_02875 [QMM51488.1]
GH127
  HVX06_00670 [QMM51088.1]
GH154
  HVX06_17925 [QMM55098.1]
GH186
  HVX06_07610 (MdoG) [QMM52367.1]
  HVX06_10380 [QMM52878.1]
GHnc
  HVX06_21790 [QMM55172.1]
  HVX06_00125 [QMM50986.1]
  HVX06_00740 [QMM51101.1]
  HVX06_07850 (YceG) [QMM52413.1]
GT2
  HVX06_20245 (BcsA) [QMM54694.1]
  HVX06_20090 (ArnC) [QMM55119.1]
  HVX06_13690 (WcaE) [QMM53483.1]
  HVX06_07615 (MdoH) [QMM52368.1]
  HVX06_20015 [QMM54651.1]
  HVX06_20295 (BcsA) [QMM54703.1]
  HVX06_13580 [QMM53462.1]
  HVX06_13710 (WcaA) [QMM53486.1]
  HVX06_00465 [QMM51048.1]
  HVX06_00485 [QMM51052.1]
  HVX06_00535 [QMM51062.1]
GT2+GT2
  HVX06_13130 [QMM53386.1]
GT2+GT4
  HVX06_13135 [QMM53387.1]
GT4
  HVX06_00500 [QMM51055.1]
  HVX06_13665 (WcaI) [QMM53478.1]
  HVX06_00495 [QMM51054.1]
  HVX06_13635 (WcaL) [QMM53472.1]
GT5
  HVX06_19755 (GlgA) [QMM54602.1]
GT9
  HVX06_00505 (RfaQ) [QMM51056.1]
  HVX06_00515 (RfaF) [QMM51058.1]
  HVX06_00510 (RfaC) [QMM51057.1]
GT19
  HVX06_04015 (LpxB) [QMM51703.1]
GT20
  HVX06_12970 (OtsA) [QMM55050.1]
GT25
  HVX06_01435 [QMM51228.1]
GT26
  HVX06_20615 (RffM) [QMM54756.1]
GT28
  HVX06_03600 (MurG) [QMM51624.1]
GT30
  HVX06_00470 (WaaA) [QMM51049.1]
GT35
  HVX06_19720 (MalP) [QMM54595.1]
  HVX06_19750 (GlgP) [QMM54601.1]
GT51
  HVX06_19620 (MrcA) [QMM54576.1]
  HVX06_15270 (PbpC) [QMM53778.1]
  HVX06_18755 (MtgA) [QMM54415.1]
  HVX06_03860 (MrcB) [QMM51673.1]
GT56
  HVX06_20625 [QMM54758.1]
GT83
  HVX06_20075 (ArnT) [QMM54662.1]
GT84+GH189+GH94
  HVX06_05820 [QMM52043.1]
GT116
  HVX06_13600 (fragment) [QMM53466.1]
GT119
  HVX06_03595 (FtsW) [QMM51623.1]
  HVX06_05770 (MrdB) [QMM52033.1]
GT120
  HVX06_20620 (WzyE) [QMM54757.1]
GT122
  HVX06_13595 [QMM53465.1]
GTnc
  HVX06_13590 [QMM53464.1]
  HVX06_13700 (WcaC) [QMM53485.1]
GTnc+GTnc
  HVX06_01425 [QMM54937.1]
PL5
  HVX06_10770 (fragment) [QMM52950.1]
PL9
  HVX06_21455 [QMM54911.1]
PL22
  HVX06_17035 [QMM54102.1]
  HVX06_17055 [QMM54106.1]
CE8
  HVX06_06335 [QMM52125.1]
CE9
  HVX06_05940 (NagA) [QMM52060.1]
CE11
  HVX06_03630 (LpxC) [QMM51630.1]
CBM34+GH13
  HVX06_04595 (MalZ) [QMM51807.1]
CBM48+GH13
  HVX06_19770 (GlgB) [QMM54605.1]
  HVX06_19765 (GlgX) [QMM54604.1]
CBM50
  HVX06_16580 (NlpD) [QMM54016.1]
  HVX06_17125 [QMM55087.1]
  HVX06_12740 (MepM) [QMM53316.1]